MapMan bin: DNA damage response > DNA repair polymerase activities > DNA polymerase zeta heterodimer > processivity subunit REV7
Species: Zea mays
Database: MapMan bin assignment (PLAZA 5.0)
Identifier: 14.2.6.2
Parent bin: DNA damage response > DNA repair polymerase activities > DNA polymerase zeta heterodimer

Genes assigned to this bin (1):
- LOC100275453 (uncharacterized LOC100275453)
